Pathway: Other glycan degradation - Zingiber officinale (ginger)
KEGG pathway zof00511
Organism: Zingiber officinale (ginger) (Eukaryotes > Plants > Monocots > Ginger family)
Genes are placed on KEGG's reference pathway by orthology. The organism may not use every step.
Class: Metabolism > Glycan biosynthesis and metabolism

## Genes
  122045087: beta-galactosidase-like [K01190; EC 3.2.1.23]
  122040557: beta-galactosidase-like [K01190; EC 3.2.1.23]
  122028922: beta-galactosidase 8-like [K12309; EC 3.2.1.23]
  121970545: beta-galactosidase 8-like isoform X1 [K12309; EC 3.2.1.23]
  122041957: beta-hexosaminidase 2-like [K12373; EC 3.2.1.52]
  122006959: beta-hexosaminidase 1-like isoform X1 [K12373; EC 3.2.1.52]
  121977975: beta-hexosaminidase 3-like [K12373; EC 3.2.1.52]
  122046481: beta-hexosaminidase 2-like [K12373; EC 3.2.1.52]
  121980535: beta-hexosaminidase 3-like [K12373; EC 3.2.1.52]
  121984439: beta-hexosaminidase 3-like [K12373; EC 3.2.1.52]
  121973606: beta-hexosaminidase 3-like [K12373; EC 3.2.1.52]
  122002717: beta-hexosaminidase 1-like [K12373; EC 3.2.1.52]
  122056765: alpha-mannosidase-like [K01191; EC 3.2.1.24]
  122045587: alpha-mannosidase At3g26720-like isoform X1 [K01191; EC 3.2.1.24]
  121982219: alpha-mannosidase At3g26720-like [K01191; EC 3.2.1.24]
  122052277: alpha-mannosidase-like [K01191; EC 3.2.1.24]
  121986117: alpha-mannosidase At3g26720-like [K01191; EC 3.2.1.24]
  122041044: alpha-mannosidase At3g26720-like isoform X1 [K01191; EC 3.2.1.24]
  122047707: cytosolic endo-beta-N-acetylglucosaminidase 1-like [K01227; EC 3.2.1.96]
  122016067: cytosolic endo-beta-N-acetylglucosaminidase 1-like [K01227; EC 3.2.1.96]
  122017681: alpha-L-fucosidase 1-like [K01206; EC 3.2.1.51]
  121967161: putative alpha-L-fucosidase 1 isoform X1 [K01206; EC 3.2.1.51]
  122011119: alpha-L-fucosidase 1-like [K01206; EC 3.2.1.51]
  122012275: alpha-L-fucosidase 1-like [K01206; EC 3.2.1.51]
  122052361: putative alpha-L-fucosidase 1 isoform X1 [K01206; EC 3.2.1.51]
  122000303: alpha-L-fucosidase 1-like [K01206; EC 3.2.1.51]
  122045629: alpha-L-fucosidase 2-like [K15923; EC 3.2.1.51]
  122041125: alpha-L-fucosidase 2-like [K15923; EC 3.2.1.51]
  122008014: probable isoaspartyl peptidase/L-asparaginase 3 isoform X1 [K01444; EC 3.5.1.26]
  122015017: probable isoaspartyl peptidase/L-asparaginase 3 isoform X1 [K01444; EC 3.5.1.26]
  122056741: non-lysosomal glucosylceramidase-like [K17108; EC 3.2.1.45]
  121989090: non-lysosomal glucosylceramidase-like [K17108; EC 3.2.1.45]
  121981025: non-lysosomal glucosylceramidase-like [K17108; EC 3.2.1.45]
  121967845: non-lysosomal glucosylceramidase-like isoform X1 [K17108; EC 3.2.1.45]
  121981543: non-lysosomal glucosylceramidase-like isoform X1 [K17108; EC 3.2.1.45]
  121998049: non-lysosomal glucosylceramidase-like [K17108; EC 3.2.1.45]
  122052252: non-lysosomal glucosylceramidase-like [K17108; EC 3.2.1.45]
  122053063: non-lysosomal glucosylceramidase-like [K17108; EC 3.2.1.45]
  121984968: non-lysosomal glucosylceramidase-like [K17108; EC 3.2.1.45]
  121985421: non-lysosomal glucosylceramidase-like isoform X1 [K17108; EC 3.2.1.45]

## Related pathways
  N-Glycan biosynthesis; Glycosphingolipid biosynthesis - ganglio series
